Organism: Brenneria salicis ATCC 15712 = DSM 30166. Proteins placed by automatic annotation (unreviewed entries).

Member: dTDP-4-amino-4,6-dideoxygalactose transaminase (EC 2.6.1.59). Genes: wecE (DES54_11255, A0A366I718)
  dTDP-4-amino-4,6-dideoxy-alpha-D-galactose + 2-oxoglutarate = dTDP-4-dehydro-6-deoxy-alpha-D-glucose + L-glutamate [RHEA:10368]
Member: UDP-N-acetylglucosamine 2-epimerase (non-hydrolyzing) (EC 5.1.3.14). Genes: wecB (DES54_11259, A0A366I7L5)
  UDP-N-acetyl-alpha-D-glucosamine = UDP-N-acetyl-alpha-D-mannosamine [RHEA:17213]
Member: UDP-N-acetyl-D-mannosamine dehydrogenase (EC 1.1.1.336). Genes: wecC (DES54_11258, A0A366I598)
  UDP-N-acetyl-alpha-D-mannosamine + 2 NAD(+) + H2O = UDP-N-acetyl-alpha-D-mannosaminouronate + 2 NADH + 3 H(+) [RHEA:25780]
Member: UDP-N-acetylglucosamine--undecaprenyl-phosphate N-acetylglucosaminephosphotransferase (EC 2.7.8.33). Genes: wecA (DES54_12750, A0A366I190), wecA (DES54_11261, A0A366I638)
  di-trans,octa-cis-undecaprenyl phosphate + UDP-N-acetyl-alpha-D-glucosamine = N-acetyl-alpha-D-glucosaminyl-di-trans,octa-cis-undecaprenyl diphosphate + UMP [RHEA:28090]
Member: lipopolysaccharide N-acetylmannosaminouronosyltransferase (EC 2.4.1.180). Genes: wecG (DES54_11251, A0A366I629)
  UDP-N-acetyl-alpha-D-mannosaminouronate + N-acetyl-alpha-D-glucosaminyl-di-trans,octa-cis-undecaprenyl diphosphate = beta-D-ManNAcA-(1->4)-alpha-D-GlcNAc-di-trans,octa-cis-undecaprenyl diphosphate + UDP + H(+) [RHEA:28366]
Member: TDP-N-acetylfucosamine:lipid II N-acetylfucosaminyltransferase (EC 2.4.1.325). Genes: wecF (DES54_11253, A0A366I4T7)
  beta-D-ManNAcA-(1->4)-alpha-D-GlcNAc-di-trans,octa-cis-undecaprenyl diphosphate + dTDP-4-acetamido-4,6-dideoxy-alpha-D-galactose = alpha-D-FucNAc4-(1->4)-beta-D-ManNAcA-(1->4)-D-GlcNAc-undecaprenyl diphosphate + dTDP + H(+) [RHEA:28759]
Member: dTDP-4-amino-4,6-dideoxy-D-galactose acyltransferase (EC 2.3.1.210). Genes: wecD (DES54_11256, A0A366I740)
  dTDP-4-amino-4,6-dideoxy-alpha-D-galactose + acetyl-CoA = dTDP-4-acetamido-4,6-dideoxy-alpha-D-galactose + CoA + H(+) [RHEA:34443]
Other members. Genes: wzyE (DES54_11252, A0A366I4R5), wzxE (DES54_11254, A0A366I4S0), wzzE (DES54_11260, A0A366I6N2), wecH (DES54_10813, A0A366I6S2)

Pathway: enterobacterial common antigen biosynthesis (bacterial outer membrane biogenesis) in Brenneria salicis ATCC 15712 = DSM 30166.
